Valine, leucine and isoleucine biosynthesis - Bifidobacterium choerinum
KEGG pathway bcho00290
Organism: Bifidobacterium choerinum (Prokaryotes > Bacteria > Actinomycetota > Bifidobacterium)
Derived from the reference map by orthology, which does not show that the pathway is active here.
Class: Metabolism > Amino acid metabolism

[Valine/isoleucine biosynthesis, pyruvate => valine / 2-oxobutanoate => isoleucine (module M00019, complete in this genome)]
1. Pyruvate => (S)-2-Acetolactate. (S)-2-Acetolactate + CO2 <=> 2 Pyruvate (R00226, EC 2.2.1.6). Catalysed by acetolactate synthase I/II/III large subunit: BcFMB_03710; acetolactate synthase I/III small subunit: BcFMB_03705.
2. (S)-2-Acetolactate <=> 3-Hydroxy-3-methyl-2-oxobutanoic acid (R05071, EC 1.1.1.86). Catalysed by ketol-acid reductoisomerase: BcFMB_03090.
3. 3-Hydroxy-3-methyl-2-oxobutanoic acid <=> (R)-2,3-Dihydroxy-3-methylbutanoate. (R)-2,3-Dihydroxy-3-methylbutanoate + NADP+ <=> 3-Hydroxy-3-methyl-2-oxobutanoic acid + NADPH + H+ (R04440, EC 1.1.1.86). Catalysed by ketol-acid reductoisomerase: BcFMB_03090.
Alternative to steps 2-3: (S)-2-Acetolactate => (R)-2,3-Dihydroxy-3-methylbutanoate. (R)-2,3-Dihydroxy-3-methylbutanoate + NADP+ <=> (S)-2-Acetolactate + NADPH + H+ (R04439, EC 1.1.1.86). Catalysed by ketol-acid reductoisomerase: BcFMB_03090.
4. (R)-2,3-Dihydroxy-3-methylbutanoate => 3-Methyl-2-oxobutanoic acid. (R)-2,3-Dihydroxy-3-methylbutanoate <=> 3-Methyl-2-oxobutanoic acid + H2O (R04441, EC 4.2.1.9). Catalysed by dihydroxy-acid dehydratase: BcFMB_05545.
5. 3-Methyl-2-oxobutanoic acid => L-Valine. L-Valine + 2-Oxoglutarate <=> 3-Methyl-2-oxobutanoic acid + L-Glutamate (R01214, EC 2.6.1.42). Catalysed by branched-chain amino acid aminotransferase: BcFMB_06840.
6. New starting compound: 2-Oxobutanoate => (S)-2-Aceto-2-hydroxybutanoate. Pyruvate + 2-Oxobutanoate <=> (S)-2-Aceto-2-hydroxybutanoate + CO2 (R08648, EC 2.2.1.6). Catalysed by acetolactate synthase I/II/III large subunit: BcFMB_03710; acetolactate synthase I/III small subunit: BcFMB_03705.
7. (S)-2-Aceto-2-hydroxybutanoate <=> (R)-3-Hydroxy-3-methyl-2-oxopentanoate (R05069, EC 1.1.1.86). Catalysed by ketol-acid reductoisomerase: BcFMB_03090.
8. (R)-3-Hydroxy-3-methyl-2-oxopentanoate <=> (R)-2,3-Dihydroxy-3-methylpentanoate. (R)-2,3-Dihydroxy-3-methylpentanoate + NADP+ <=> (R)-3-Hydroxy-3-methyl-2-oxopentanoate + NADPH + H+ (R05068, EC 1.1.1.86). Catalysed by ketol-acid reductoisomerase: BcFMB_03090.
9. (R)-2,3-Dihydroxy-3-methylpentanoate => (S)-3-Methyl-2-oxopentanoic acid. (R)-2,3-Dihydroxy-3-methylpentanoate <=> (S)-3-Methyl-2-oxopentanoic acid + H2O (R05070, EC 4.2.1.9). Catalysed by dihydroxy-acid dehydratase: BcFMB_05545.
10. (S)-3-Methyl-2-oxopentanoic acid => L-Isoleucine. L-Isoleucine + 2-Oxoglutarate <=> (S)-3-Methyl-2-oxopentanoic acid + L-Glutamate (R02199, EC 2.6.1.42). Catalysed by branched-chain amino acid aminotransferase: BcFMB_06840.

[Leucine biosynthesis, 2-oxoisovalerate => 2-oxoisocaproate (module M00432, complete in this genome)]
1. 3-Methyl-2-oxobutanoic acid + Acetyl-CoA => alpha-Isopropylmalate. alpha-Isopropylmalate + CoA <=> Acetyl-CoA + 3-Methyl-2-oxobutanoic acid + H2O (R01213, EC 2.3.3.13). Catalysed by 2-isopropylmalate synthase: BcFMB_03430.
2. alpha-Isopropylmalate <=> (2R,3S)-3-Isopropylmalate. alpha-Isopropylmalate <=> 2-Isopropylmaleate + H2O (R03968, EC 4.2.1.33). Catalysed by 3-isopropylmalate/(R)-2-methylmalate dehydratase large subunit: BcFMB_03540; 3-isopropylmalate/(R)-2-methylmalate dehydratase small subunit: BcFMB_03545. Then: (2R,3S)-3-Isopropylmalate <=> 2-Isopropylmaleate + H2O (R04001, EC 4.2.1.33). Catalysed by 3-isopropylmalate/(R)-2-methylmalate dehydratase large subunit: BcFMB_03540; 3-isopropylmalate/(R)-2-methylmalate dehydratase small subunit: BcFMB_03545.
3. (2R,3S)-3-Isopropylmalate => 4-Methyl-2-oxopentanoate. (2R,3S)-3-Isopropylmalate + NAD+ <=> (2S)-2-Isopropyl-3-oxosuccinate + NADH + H+ (R04426, EC 1.1.1.85). Catalysed by 3-isopropylmalate dehydrogenase: BcFMB_00955. Then: 4-Methyl-2-oxopentanoate + CO2 <=> (2S)-2-Isopropyl-3-oxosuccinate (R01652). Non-enzymatic.

[Isoleucine biosynthesis, pyruvate => 2-oxobutanoate (module M00535, partly present)]
1. Pyruvate => (R)-2-Methylmalate. Reaction R07399. No gene is listed for this step.
2. (R)-2-Methylmalate => 2-Methylmaleate. (R)-2-Methylmalate <=> 2-Methylmaleate + H2O (R03896, EC 4.2.1.35). Catalysed by 3-isopropylmalate/(R)-2-methylmalate dehydratase large subunit: BcFMB_03540; 3-isopropylmalate/(R)-2-methylmalate dehydratase small subunit: BcFMB_03545.
3. 2-Methylmaleate => D-erythro-3-Methylmalate. 2-Methylmaleate + H2O <=> D-erythro-3-Methylmalate (R03898, EC 4.2.1.35). Catalysed by 3-isopropylmalate/(R)-2-methylmalate dehydratase large subunit: BcFMB_03540; 3-isopropylmalate/(R)-2-methylmalate dehydratase small subunit: BcFMB_03545.
4. D-erythro-3-Methylmalate => 2-Oxobutanoate. 2-Oxobutanoate + CO2 + NADH + H+ <=> D-erythro-3-Methylmalate + NAD+ (R00994, EC 1.1.1.85). Catalysed by 3-isopropylmalate dehydrogenase: BcFMB_00955.

[Further reactions]
L-Threonine => 2-Oxobutanoate. L-Threonine <=> 2-Oxobutanoate + Ammonia (R00996, EC 4.3.1.19). Catalysed by threonine dehydratase: BcFMB_02215.
3-Methyl-2-oxobutanoic acid <=> L-Valine. L-Valine + Pyruvate <=> 3-Methyl-2-oxobutanoic acid + L-Alanine (R01215, EC 2.6.1.66). Catalysed by alanine-synthesizing transaminase: BcFMB_07125.
L-Leucine <=> 4-Methyl-2-oxopentanoate. L-Leucine + 2-Oxoglutarate <=> 4-Methyl-2-oxopentanoate + L-Glutamate (R01090, EC 2.6.1.42). Catalysed by branched-chain amino acid aminotransferase: BcFMB_06840.

[Modules complete in this genome]
Valine/isoleucine biosynthesis, pyruvate => valine / 2-oxobutanoate => isoleucine (M00019)
Isoleucine biosynthesis, threonine => 2-oxobutanoate => isoleucine (M00570)
Leucine biosynthesis, 2-oxoisovalerate => 2-oxoisocaproate (M00432)
